Complex: Predicted complex FCAR-MATN3-PBLD-ZRANB1
Organism: Homo sapiens
Complex Portal accession: CPX-23275

Components:
MATN3 (Matrilin-3, UniProt O15232)
FCAR (Immunoglobulin alpha Fc receptor, UniProt P24071)
PBLD (Phenazine biosynthesis-like domain-containing protein, UniProt P30039)
ZRANB1 (Ubiquitin thioesterase ZRANB1, UniProt Q9UGI0)

hu.MAP: huMAP3_14715.1
Evidence: machine learning method evidence used in automatic assertion (ECO:0008004)